Organism: Methylocella silvestris BL2, genome GCF_000021745.1 (Alphaproteobacteria); 6 of 8 orthologous groups of one pathway present.

- PdxB, 4-phosphoerythronate dehydrogenase (COG1052; EC 1.1.1.290): MSIL_RS08725 (WP_012590730.1, 313 aa), MSIL_RS12515 (WP_012591449.1, 401 aa), MSIL_RS12680 (WP_012591482.1, 331 aa)
- dxs, Deoxyxylulose-5-phosphate synthase (COG1154; EC 2.2.1.7): MSIL_RS03680 (WP_012589758.1, 642 aa)
- pdxA, 4-hydroxy-L-threonine phosphate dehydrogenase PdxA (COG1995; EC 1.1.1.262): MSIL_RS11360 (WP_012591228.1, 345 aa)
- pdxJ, Pyridoxine 5'-phosphate synthase PdxJ (COG0854; EC 2.6.99.2): MSIL_RS05130 (WP_012590033.1, 259 aa)
- pdxK, Pyridoxal/pyridoxine/pyridoxamine kinase (COG2240; EC 2.7.1.35): MSIL_RS01995 (WP_012589437.1, 287 aa)
- pdxH, Pyridoxine/pyridoxamine 5'-phosphate oxidase (COG0259; EC 1.4.3.5): MSIL_RS05605 (WP_012590127.1, 204 aa)
Not found in this genome: SNZ1 (COG0214), SNZ2 (COG0311)

Pathway or system: Pyridoxal phosphate biosynthesis.
